L-alanine degradation III

Organism: Zea mays CML228
Source: MaizeGDB_E2P2_CML228 E2P2 pathway table (computationally predicted pathway/genome database)

Steps:
1. L-alanine + 2-oxoglutarate <=> pyruvate + L-glutamate (EC 2.6.1.2; ALANINE-AMINOTRANSFERASE-RXN)
   enzyme: alanine transaminase, encoded by Zm00022ab008430, Zm00022ab028950, Zm00022ab048890, Zm00022ab110770, Zm00022ab119640, Zm00022ab160720, Zm00022ab227020, Zm00022ab227030, Zm00022ab319520, Zm00022ab333340, Zm00022ab453650

Genes (11): Zm00022ab008430, Zm00022ab028950, Zm00022ab048890, Zm00022ab110770, Zm00022ab119640, Zm00022ab160720, Zm00022ab227020, Zm00022ab227030, Zm00022ab319520, Zm00022ab333340, Zm00022ab453650

Identifier: ALANINE-DEG3-PWY
Pathway class: L-alanine Degradation
Evidence in the reference record: computational, experimental
References: PMID 19396236

Summary (from the reference record of this pathway):
Not much was known about alanine metabolism in plants until fairly recently. It has been shown that alanine is produced in large amounts and becomes one of the most abundant amino acids in plant roots under hypoxic conditions, and that alanine concentration decreases after the plants were returned to normal oxygen conditions. It is hypothesized that during hypoxia, alanine production maybe an effective mechanism used by plants to conserve nitrogen and carbon atoms that otherwise would be lost by anaerobic fermentation. Upon return to normal oxygen conditions, alanine degradation releases the stored nitrogen and carbon pools. alanine:oxoglutarate aminotransferase (AOAT) catalyzes a reversible reaction that is involved in both biosynthesis and degradation of alanine. The Arabidopsis genome has a gene family of four AOAT genes. Two of them, AOAT1 and AOAT2 (GGAT1 and GGAT2, respectively) were shown, by in vitro assay using recombinant proteins, have four aminotransferase activities, namely glutamate:glyoxylate aminotransferase, alanine:glyoxylate aminotransferase, glutamate:pyruvate aminotransferase and AOAT. The two recombinant proteins exhibited very similar Km values towards amino acid substrates glutamate and alanine, as well as the oxoacid substrates glyoxylate, pyruvate and 2-oxoglutarate. Among the four enzyme activities, glutamate:glyoxylate aminotransferase and alanine:glyoxylate aminotransferase activities were most drastically reduced in the AOAT1 knock-out plants indicating AOAT1 is primarily involved in photorespiration. In agreement with this, the enzyme is located in peroxisomes. AOAT3 (AlaAT2) is predicted located in the mitochondrion. AOAT4 (AlaAT1) is located in the cytosol. Expression of these genes is induced under hypoxic conditions. Comparison of the AOAT4 knock-out mutants with wild type plants for alanine concentration changes over hypoxic stress and the subsequent recovery indicated that AOAT4 is primarily involved in alanine breakdown during recovery from low oxygen stress. Alanine biosynthesis under hypoxia does not require AOAT4 activity. The in vivo role of AOAT2 and AOAT3 is not clear.
